folate polyglutamylation

Organism: Zea mays CML69
Source: MaizeGDB_E2P2_CML69 E2P2 pathway table (computationally predicted pathway/genome database)

Reaction steps:
1. a tetrahydrofolate + ATP + formate <=> an N10-formyltetrahydrofolate + ADP + phosphate (EC 6.3.4.3; FORMATETHFLIG-RXN)
   enzyme: formate--tetrahydrofolate ligase, encoded by Zm00020ab319260
2. an N10-formyltetrahydrofolate + L-glutamate + ATP => an N10-formyltetrahydrofolate + ADP + phosphate (EC 6.3.2.17; FORMYLTHFGLUSYNTH-RXN)
   no enzyme is linked to this step in the database
3. L-serine + a tetrahydrofolate <=> glycine + a 5,10-methylenetetrahydrofolate + H2O (EC 2.1.2.1; GLYOHMETRANS-RXN)
   enzyme: glycine hydroxymethyltransferase, encoded by Zm00020ab030380, Zm00020ab036670, Zm00020ab057090, Zm00020ab060720, Zm00020ab104570, Zm00020ab147490, Zm00020ab162630, Zm00020ab171840, Zm00020ab172470, Zm00020ab172480, Zm00020ab265410, Zm00020ab312430, Zm00020ab371530
4. a 5,10-methylenetetrahydrofolate + L-glutamate + ATP => a 5,10-methylenetetrahydrofolate + ADP + phosphate (EC 6.3.2.17; RXN0-2921)
   no enzyme is linked to this step in the database
5. a tetrahydrofolate + L-glutamate + ATP => a tetrahydrofolate + ADP + phosphate (EC 6.3.2.17; FOLYLPOLYGLUTAMATESYNTH-RXN)
   enzyme: tetrahydrofolate synthase, encoded by Zm00020ab044970, Zm00020ab410170

Genes (16): Zm00020ab319260, Zm00020ab030380, Zm00020ab036670, Zm00020ab057090, Zm00020ab060720, Zm00020ab104570, Zm00020ab147490, Zm00020ab162630, Zm00020ab171840, Zm00020ab172470, Zm00020ab172480, Zm00020ab265410, Zm00020ab312430, Zm00020ab371530, Zm00020ab044970, Zm00020ab410170

Identifier: PWY-2161
Pathway class: Folate Biosynthesis
Evidence in the reference record: experimental

Summary (from the reference record of this pathway):
General background: Folates act as carriers of one-carbon units in bacterial, mammalian and plant tissues and have been found central to the biosynthesis of various elemental compounds, including glycine, methionine, formylmethionine, thymidylate, pantothenate and purine nucleotides [PMID 11337394]. Polyglutamylation of folates up to seven glutamates appears to be crucial since the turnover rate of those compounds is markedly increased [PMID 9190084] and meets the high demands for folates as observed in plants [PMID 11960743]. The turnover of polyglutamylated folates is realized in various pathways (see folate polyglutamylation II) ensuring the recycling and interconversion of those at high costs produced metabolites. The broad variety of folates biosynthesized in tetrahydrofolate biosynthesis II or folate transformations II form the substrates for the polyglutamylation (this pathway) and the pathway transforming the various folate species (see folate transformations I). About the pathway: Polyglutamylation probably takes place after the reduction step of dihydrofoalate to tetrahydrofolate inclusive the subsequent conversion of related derivatives. The addition of glutamate residues to folate occurs via γ-carboxy-links that represent a specific bond which cannot be cleaved by peptidases or proteases specific for α-carboxyl-linked peptide bonds and require the catalytic specificity of gamma-glutamyl hydrolase. The serine hydroxymethyltransferase converts 5,10-methylene-THF to tetrahydrofolate and possesses also a second catalytic activity converting 5,10-methenyl-tetrahydrofolate to 5-formyl-tetrahydrofolate in the presence of glycine [PMID 2201683] [PMID 1536856]. In the next reaction(s) folylpolyglutamate synthase catalyzes the stepwise formation of polyglutamates from various folates [PMID 11752472] which range from terahydrofolate polyglutamates over N10formyl-tetrahydrofolates to 5,10-methylene-tetrahydrofolates. The intermediary step of the reversible formation of N10formyl-tetrahydrofolate from tetrahydrofolate is carried out by formate-tetrahydrofolate ligase (syn. 10-formyl-THF synthetase) which has been demonstrated to possess a monofunctional activity in plants in contrast to the trifunctional complex in other eucaryotes [PMID 1644815] [PMID 12668769].
